# Cell wall organisation > pectin > modification and degradation > pectin acetylesterase

Organism: Aegilops tauschii
Source: MapMan bin assignment (PLAZA 5.0)

Genes assigned to this bin (13):
- AET2Gv20314100
- AET5Gv21119500
- AET1Gv20070900
- AET5Gv20737700
- AET5Gv21119400
- AET6Gv20687000
- AET2Gv20962100
- AET5Gv20940400
- AET3Gv21244400
- AET1Gv20530100
- AET2Gv20843800
- AET7Gv20087100
- AET3Gv21245300

Identifier: 21.3.5.4
Parent bin: Cell wall organisation > pectin > modification and degradation
